lipoate biosynthesis and incorporation I

Organism: Phaseolus vulgaris
Source: CommonbeanCyc enzyme list, placed on PMN pathways by enzyme name (computationally predicted pathway/genome database)

Identifier: PWY0-501
Pathway class: Lipoate Biosynthesis and Salvage
Linked pathways: an octanoyl-[acp] -> palmitate biosynthesis II (bacteria and plants); an octanoyl-[acp] -> palmitate biosynthesis II (bacteria and plants)
Evidence in the reference record: experimental

Summary (from the reference record of this pathway):
In Arabidopsis, elements of the pathway for lipoate biosynthesis appear to be present in both chloroplasts and mitochondria [PMID 12062419]. Lipoate synthase is found in both of these organelles [PMID 9808738, 12062419]. There is also evidence that octanoyl-ACP is produced in spinach [PMID 1988450] and pea [PMID 10671542].

Reactions in order:
1. an octanoyl-[acp] + a [lipoyl-carrier protein]-L-lysine => a [lipoyl-carrier protein] N6-octanoyl-L-lysine + a soluble [acyl-carrier protein] + H+ (EC 2.3.1.181; RXN0-947)
   enzyme: octanoyl transferase, encoded by Phvul.005G120000, Phvul.002G015200, Phvul.007G046000, Phvul.007G045700, Phvul.006G040300
2. 2 S-adenosyl-L-methionine + a [lipoyl-carrier protein] N6-octanoyl-L-lysine + an [Fe-S] cluster scaffold protein carrying a [4Fe-4S]+2 cluster + 6 H+ + 2 reduced ferredoxin [iron-sulfur] cluster => a [lipoyl-carrier protein]-N6-[(R)-dihydrolipoyl]-L-lysine + 2 5'-deoxyadenosine + 2 L-methionine + an [Fe-S] cluster scaffold protein + 2 S2- + 4 Fe2+ + 2 oxidized ferredoxin [iron-sulfur] cluster (EC 2.8.1.8; RXN0-949)
   enzyme: lipoyl synthase, encoded by Phvul.007G021800, Phvul.005G072800, Phvul.005G106700

Genes (8): Phvul.005G120000, Phvul.002G015200, Phvul.007G046000, Phvul.007G045700, Phvul.006G040300, Phvul.007G021800, Phvul.005G072800, Phvul.005G106700
